Selenocysteinyl-tRNA(Sec) biosynthesis in Maridesulfovibrio hydrothermalis AM13 = DSM 14728

Class: Aminoacyl-tRNA biosynthesis. Proteins placed by automatic annotation (unreviewed entries).

Sub-pathway: L-seryl-tRNA(Sec) from L-serine and tRNA(Sec)
Step 1 of 1: serine--tRNA ligase (EC 6.1.1.11). Genes: serS (DESAM_20389, L0RAS7)
  tRNA(Ser) + L-serine + ATP = L-seryl-tRNA(Ser) + AMP + diphosphate + H(+) [RHEA:12292]
  tRNA(Sec) + L-serine + ATP = L-seryl-tRNA(Sec) + AMP + diphosphate + H(+) [RHEA:42580]

Sub-pathway: selenocysteinyl-tRNA(Sec) from L-seryl-tRNA(Sec) (bacterial route)
Step 1 of 1: L-seryl-tRNA(Sec) selenium transferase (EC 2.9.1.1). Genes: selA (DESAM_22486, L0RDA1)
  L-seryl-tRNA(Sec) + selenophosphate + H(+) = L-selenocysteinyl-tRNA(Sec) + phosphate [RHEA:22728]
